1-deoxy-D-xylulose 5-phosphate biosynthesis in Lactobacillus johnsonii N6.2

Class: Metabolic intermediate biosynthesis. Proteins placed by automatic annotation (unreviewed entries).

Other members. Genes: T285_01930 (A0A7D9N552)
